MapMan bin: Phytohormone action > abscisic acid > biosynthesis > xanthoxin oxidase molybdopterin sulfurase (ABA3)
Species: Populus trichocarpa
Database: MapMan bin assignment (PLAZA 5.0)
Identifier: 11.1.1.6
Parent bin: Phytohormone action > abscisic acid > biosynthesis

Genes assigned to this bin (1):
- LOC7483072 (molybdenum cofactor sulfurase)
